Ribosome 30S subunit in Syntrophothermus lipocalidus DSM 12680

Genome GCF_000092405.1 (Clostridia); 21 of 21 orthologous groups present.

- RpsA, Ribosomal protein S1 (COG0539): SLIP_RS07360 (WP_148216542.1, 663 aa), SLIP_RS10015 (WP_013176168.1, 258 aa)
- RpsB, Ribosomal protein S2 (COG0052): SLIP_RS04865 (WP_013175167.1, 232 aa)
- RpsC, Ribosomal protein S3 (COG0092): SLIP_RS11050 (WP_013176374.1, 222 aa)
- RpsD, Ribosomal protein S4 or related protein (COG0522): SLIP_RS10940 (WP_013176352.1, 209 aa)
- RpsE, Ribosomal protein S5 (COG0098): SLIP_RS10995 (WP_013176363.1, 167 aa)
- RpsF, Ribosomal protein S6 (COG0360): SLIP_RS11660 (WP_013176487.1, 97 aa)
- RpsG, Ribosomal protein S7 (COG0049): SLIP_RS11100 (WP_013176384.1, 156 aa)
- RpsH, Ribosomal protein S8 (COG0096): SLIP_RS11010 (WP_013176366.1, 132 aa)
- RpsI, Ribosomal protein S9 (COG0103): SLIP_RS10900 (WP_013176344.1, 130 aa)
- RpsJ, Ribosomal protein S10 (COG0051): SLIP_RS11085 (WP_013176381.1, 103 aa)
- RpsK, Ribosomal protein S11 (COG0100): SLIP_RS10945 (WP_013176353.1, 130 aa)
- RpsL, Ribosomal protein S12 (COG0048): SLIP_RS11105 (WP_013176385.1, 126 aa)
- RpsM, Ribosomal protein S13 (COG0099): SLIP_RS10950 (WP_013176354.1, 123 aa)
- RpsN, Ribosomal protein S14 (COG0199): SLIP_RS11015 (WP_013176367.1, 61 aa)
- RpsO, Ribosomal protein S15P/S13E (COG0184): SLIP_RS04975 (WP_013175189.1, 89 aa)
- RpsP, Ribosomal protein S16 (COG0228): SLIP_RS04470 (WP_013175089.1, 90 aa)
- RpsQ, Ribosomal protein S17 (COG0186): SLIP_RS11035 (WP_013176371.1, 90 aa)
- RpsR, Ribosomal protein S18 (COG0238): SLIP_RS11650 (WP_242649172.1, 76 aa)
- RpsS, Ribosomal protein S19 (COG0185): SLIP_RS11060 (WP_013176376.1, 94 aa)
- RpsT, Ribosomal protein S20 (COG0268): SLIP_RS08240 (WP_013175820.1, 90 aa)
- RpsU, Ribosomal protein S21 (COG0828): SLIP_RS08165 (WP_013175805.1, 59 aa)
